Hyaluronan biosynthesis in Papio anubis

Class: Glycan biosynthesis. Proteins placed by automatic annotation (unreviewed entries).

Member: hyaluronan synthase (EC 2.4.1.212). Genes: ENSPANG00000020681.4 (A0A096N4A0)
  [hyaluronan](n) + UDP-N-acetyl-alpha-D-glucosamine = N-acetyl-beta-D-glucosaminyl-(1->4)-[hyaluronan](n) + UDP + H(+) [RHEA:20465]
  N-acetyl-beta-D-glucosaminyl-(1->4)-[hyaluronan](n) + UDP-alpha-D-glucuronate = [hyaluronan](n+1) + UDP + H(+) [RHEA:12528]
